One subsystem of EMBL GEMs Halothiobacillus neapolitanus c2, a genome-scale metabolic model of Halothiobacillus neapolitanus c2: 19 reactions and 15 genes.
The model file names no subsystems; reactions are grouped by the subsystem or pathway that their identifiers have in BiGG, VMH, KEGG or MetaCyc, so a group may be only a fragment of its pathway.

reaction | equation | compartment | EC | gene rule | PMID
3-deoxy -D-manno-octulosonic -acid 8-phosphate synthase | D-Arabinose 5-phosphate + H2O + Phosphoenolpyruvate => 3-Deoxy-D-manno-octulosonate 8-phosphate + Phosphate | cytosol | 2.5.1.55 | WP_012823551.1 | -
3-deoxy-manno-octulosonate-8-phosphatase | H2O + 3-Deoxy-D-manno-octulosonate 8-phosphate => 3-Deoxy-D-manno-2-octulosonate + Phosphate | cytosol | 3.1.3.45 | WP_012823640.1 | -
3-deoxy-manno-octulosonate cytidylyltransferase | CTP + 3-Deoxy-D-manno-2-octulosonate => CMP-3-deoxy-D-manno-octulosonate + Diphosphate | cytosol | 2.7.7.38 | WP_012824581.1 | -
3-deoxy-D-manno-octulosonic acid transferase | CMP-3-deoxy-D-manno-octulosonate + 2,3,2'3'-Tetrakis(beta-hydroxymyristoyl)-D-glucosaminyl-1,6-beta-D-glucosamine 1,4'-bisphosphate => CMP + H+ + KDO-lipid IV(A) | cytosol | 2.4.99.12 | WP_012824971.1 | -
3-deoxy-D-manno-octulosonic acid transferase | CMP-3-deoxy-D-manno-octulosonate + KDO-lipid IV(A) => CMP + H+ + KDO(2)-lipid IV(A) | cytosol | 2.4.99.13 | WP_012824971.1 | -
Endotoxin Synthesis (lauroyl transferase) | Dodecanoyl-ACP (n-C12:0ACP) + KDO(2)-lipid IV(A) => Acyl carrier protein + KDO(2)-lipid IV(A) with laurate | cytosol | 2.3.1.241 | WP_012824972.1 | -
UDP-N-acetylglucosamine acyltransferase | (R)-3-Hydroxytetradecanoyl-[acyl-carrier protein] + UDP-N-acetyl-D-glucosamine <=> Acyl carrier protein + UDP-3-O-(3-hydroxytetradecanoyl)-N-acetylglucosamine | cytosol | 2.3.1.129 | WP_012824308.1 or (WP_012824308.1 and WP_012824778.1) | -
UDP-3-O-acetylglucosamine deacetylase | H2O + UDP-3-O-(3-hydroxytetradecanoyl)-N-acetylglucosamine => Acetate + UDP-3-O-(3-hydroxytetradecanoyl)-D-glucosamine | cytosol | 3.5.1.108 | WP_012824855.1 | -
UDP-3-O-(3-hydroxymyristoyl)glucosamine acyltransferase | (R)-3-Hydroxytetradecanoyl-[acyl-carrier protein] + UDP-3-O-(3-hydroxytetradecanoyl)-D-glucosamine => Acyl carrier protein + H+ + UDP-2,3-bis(3-hydroxytetradecanoyl)glucosamine | cytosol | 2.3.1.191 | WP_012824310.1 | -
Lipid A disaccaride synthase | 2,3-Bis(3-hydroxytetradecanoyl)-beta-D-glucosaminyl 1-phosphate + UDP-2,3-bis(3-hydroxytetradecanoyl)glucosamine => H+ + Lipid A Disaccharide + UDP | cytosol | 2.4.1.182 | WP_012824094.1 | -
Tetraacyldisaccharide 4'kinase | ATP + Lipid A Disaccharide => ADP + H+ + 2,3,2'3'-Tetrakis(beta-hydroxymyristoyl)-D-glucosaminyl-1,6-beta-D-glucosamine 1,4'-bisphosphate | cytosol | 2.7.1.130 | WP_012824583.1 | -
UDP-sugar hydrolase | H2O + UDP-2,3-bis(3-hydroxytetradecanoyl)glucosamine => 2 H+ + 2,3-Bis(3-hydroxytetradecanoyl)-beta-D-glucosaminyl 1-phosphate + UMP | cytosol | 3.6.1.54 | WP_012824883.1 or WP_081441181.1 | -
Endotoxin Synthesis (myristoyl transferase) | KDO(2)-lipid IV(A) with laurate + Myristoyl-ACP (n-C14:0ACP) => Acyl carrier protein + KDO(2)-lipid (A) | cytosol | 2.3.1.243 | - | -
Lipid A transport via ABC system (periplasm) | ATP [cytosol] + H2O [cytosol] + KDO(2)-lipid (A) [cytosol] => ADP [cytosol] + H+ [cytosol] + Phosphate [cytosol] + KDO(2)-lipid (A) [periplasm] | several | - | WP_012824584.1 | -
Lipid A transport via vector (periplasm to extracellular) | KDO(2)-lipid (A) [periplasm] => KDO(2)-lipid (A) [extracellular space] | several | - | - | -
Endotoxin Synthesis (palmitoleoyl ACP) | Cis-hexadec-9-enoyl-[acyl-carrier protein] (n-C16:1) + KDO(2)-lipid IV(A) => Acyl carrier protein + KDO(2)-lipid IV(A) with palmitoleoyl | cytosol | - | WP_012824926.1 | -
Endotoxin Synthesis (myristoyl transferase) | KDO(2)-lipid IV(A) with palmitoleoyl + Myristoyl-ACP (n-C14:0ACP) => Acyl carrier protein + Cold adapted KDO(2)-lipid (A) | cytosol | - | - | -
Lipid (cold) A transport via ABC system (periplasm) | ATP [cytosol] + H2O [cytosol] + Cold adapted KDO(2)-lipid (A) [cytosol] => ADP [cytosol] + H+ [cytosol] + Phosphate [cytosol] + Cold adapted KDO(2)-lipid (A) [periplasm] | several | - | WP_012824584.1 | -
Cold lipid A transport via vector (periplasm to extracellular) | Cold adapted KDO(2)-lipid (A) [periplasm] => Cold adapted KDO(2)-lipid (A) [extracellular space] | several | - | - | -

Subsystem: Lipopolysaccharide Biosynthesis / Recycling